Organism: Drosophila melanogaster

Inferred computationally, by protein orthology, from the curated human pathway; names of forms and residue numbers follow that pathway's proteins.

Steps (the source gives no order):

(1) Trans-autophosphorylation of p-Y877-ERBB2 heterodimers
Reaction: 43 ATP [cytosol] + p-Y877-ERBB2 heterodimers [plasma membrane] => Autophosphorylated p-Y877-ERBB2 heterodimers [plasma membrane] + 43 ADP [cytosol]
Enzyme or catalyst: p-Y877-ERBB2 heterodimers [plasma membrane], protein tyrosine kinase activity (EC 2.7.10.2)
Where:
  p-Y877-ERBB2 heterodimers = any of EGF:EGFR:p-Y877-ERBB2, NRG1/2:ERBB3:p-Y877-ERBB2, NRGs/EGFLs:ERBB4:p-Y877-ERBB2
  EGF:EGFR:p-Y877-ERBB2 = complex of p-Y877-ERBB2 (Egfr), EGFR:EGF-like ligands
  p-Y877-ERBB2 (Egfr): with O4'-phospho-L-tyrosine at 877
  EGFR:EGF-like ligands = complex of cue(971-1023), EGFR
  NRG1/2:ERBB3:p-Y877-ERBB2 = complex of p-Y877-ERBB2 (Egfr), NRG1/2:ERBB3
  NRG1/2:ERBB3 = complex of vn(112-404), ERBB3-1 (Egfr)
  NRGs/EGFLs:ERBB4:p-Y877-ERBB2 = any of p-Y877-ERBB2:ERBB4cyt1 heterodimers, p-Y877-ERBB2:ERBB4cyt2 heterodimer
  p-Y877-ERBB2:ERBB4cyt1 heterodimers = complex of NRGs/EGF-like ligands:ERBB4cyt1, p-Y877-ERBB2 (Egfr)
  NRGs/EGF-like ligands:ERBB4cyt1 = complex of HER4 CYT-1 isoforms, vn(20-241)
  HER4 CYT-1 isoforms = any of ERBB4 JM-A CYT-1 isoform (Egfr), ERBB4 JM-B CYT-1 isoform (Egfr)
  p-Y877-ERBB2:ERBB4cyt2 heterodimer = complex of NRGs/EGF-like ligands:ERBB4jmAcyt2, p-Y877-ERBB2 (Egfr)
  NRGs/EGF-like ligands:ERBB4jmAcyt2 = complex of ERBB4 JM-A CYT-2 isoform (Egfr), vn(20-241)
  Autophosphorylated p-Y877-ERBB2 heterodimers = any of EGF:p-6Y-EGFR:p-7Y,Y1112-ERBB2, NRG1/2:p-10Y-ERBB3:p-Y,877-ERBB2, NRGs/EGFLs:p-ERBB4:p-7Y-ERBB2
  EGF:p-6Y-EGFR:p-7Y,Y1112-ERBB2 = complex of p-7Y,Y1112-ERBB2 (Egfr), EGF:p-6Y-EGFR
  p-7Y,Y1112-ERBB2 (Egfr): with O4'-phospho-L-tyrosine at 1023, O4'-phospho-L-tyrosine at 1112, O4'-phospho-L-tyrosine at 1139, O4'-phospho-L-tyrosine at 1196, O4'-phospho-L-tyrosine at 1221, O4'-phospho-L-tyrosine at 1222, O4'-phospho-L-tyrosine at 1248, O4'-phospho-L-tyrosine at 877
  EGF:p-6Y-EGFR = complex of cue(971-1023), p-6Y-EGFR (Egfr)
  p-6Y-EGFR (Egfr): with O4'-phospho-L-tyrosine at 1016, O4'-phospho-L-tyrosine at 1069, O4'-phospho-L-tyrosine at 1092, O4'-phospho-L-tyrosine at 1110, O4'-phospho-L-tyrosine at 1172, O4'-phospho-L-tyrosine at 1197
  NRG1/2:p-10Y-ERBB3:p-Y,877-ERBB2 = complex of p-Y,Y877-ERBB2 (Egfr), NRG1/2:p-10Y-ERBB3
  p-Y,Y877-ERBB2 (Egfr): with O4'-phospho-L-tyrosine, O4'-phospho-L-tyrosine at 877
  NRG1/2:p-10Y-ERBB3 = complex of vn(112-404), p-10Y-ERBB3-1 (Egfr)
  p-10Y-ERBB3-1 (Egfr): with O4'-phospho-L-tyrosine at 1328, O4'-phospho-L-tyrosine at 1054, O4'-phospho-L-tyrosine at 1197, O4'-phospho-L-tyrosine at 1199, O4'-phospho-L-tyrosine at 1222, O4'-phospho-L-tyrosine at 1224, O4'-phospho-L-tyrosine at 1260, O4'-phospho-L-tyrosine at 1262, O4'-phospho-L-tyrosine at 1276, O4'-phospho-L-tyrosine at 1289
  NRGs/EGFLs:p-ERBB4:p-7Y-ERBB2 = any of NRGs/EGFLs:p-ERBB4cyt1:p-7Y-ERBB2, NRGs/EGFLs:p-ERBB4cyt2:p-7Y-ERBB2
  NRGs/EGFLs:p-ERBB4cyt1:p-7Y-ERBB2 = complex of NRGs/EGF-like ligands:p-ERBB4cyt1, p-7Y-ERBB2 (Egfr)
  NRGs/EGF-like ligands:p-ERBB4cyt1 = complex of p-ERBB4cyt1, vn(20-241)
  p-ERBB4cyt1 = any of p-Y1056,Y1188,Y1242-ERBB4 JM-A CYT-1 isoform (Egfr), p-Y1046,Y1178,Y1232-ERBB4 JM-B CYT-1 isoform (Egfr)
  p-Y1056,Y1188,Y1242-ERBB4 JM-A CYT-1 isoform (Egfr): with O4'-phospho-L-tyrosine at 1056, O4'-phospho-L-tyrosine at 1188, O4'-phospho-L-tyrosine at 1242
  p-Y1046,Y1178,Y1232-ERBB4 JM-B CYT-1 isoform (Egfr): with O4'-phospho-L-tyrosine at 1046, O4'-phospho-L-tyrosine at 1178, O4'-phospho-L-tyrosine at 1232
  p-7Y-ERBB2 (Egfr): with O4'-phospho-L-tyrosine at 1023, O4'-phospho-L-tyrosine at 1139, O4'-phospho-L-tyrosine at 1196, O4'-phospho-L-tyrosine at 1221, O4'-phospho-L-tyrosine at 1222, O4'-phospho-L-tyrosine at 1248, O4'-phospho-L-tyrosine at 877
  NRGs/EGFLs:p-ERBB4cyt2:p-7Y-ERBB2 = complex of p-7Y-ERBB2 (Egfr), NRGs/EGF-like ligands:p-ERBB4cyt2
  NRGs/EGF-like ligands:p-ERBB4cyt2 = complex of p-Y1172,Y1226-ERBB4 JM-A CYT-2 isoform (Egfr), vn(20-241)
  p-Y1172,Y1226-ERBB4 JM-A CYT-2 isoform (Egfr): with O4'-phospho-L-tyrosine at 1172, O4'-phospho-L-tyrosine at 1226
References, PMID: 17030621
Leads on, in another pathway, to: Binding of GRB2:GAB1 to p-ERBB2:p-EGFR; Phosphorylated ERBB2 heterodimers bind MEMO1; MATK (CSK homologous kinase) binds phosphorylated ERBB2; RNF41 binds neuregulin-activated ERBB3; GRB2:SOS1 complex binds phosphorylated ERBB4:ERBB2 heterodimers

(2) Trans-autophosphorylation of ERBB2 heterodimers
Reaction: 43 ATP [cytosol] + ERBB2 heterodimers [plasma membrane] => p-6Y-ERBB2 heterodimers [plasma membrane] + 43 ADP [cytosol]
Enzyme or catalyst: ERBB2 heterodimers [plasma membrane], protein tyrosine kinase activity (EC 2.7.10.2)
Inhibited by: ERBB2:TKIs:ERBIN:HSP90:CDC37 [plasma membrane] | ERBB2:trastuzumab:ERBIN:HSP90:CDC37 [plasma membrane]
Where:
  ERBB2 heterodimers = any of EGF:EGFR:ERBB2, NRG1/2:ERBB3:ERBB2, NRGs/EGFLs:ERBB4:ERBB2
  EGF:EGFR:ERBB2 = complex of EGFR:EGF-like ligands, ERBB2 (Egfr)
  NRG1/2:ERBB3:ERBB2 = complex of NRG1/2:ERBB3, ERBB2 (Egfr)
  NRGs/EGFLs:ERBB4:ERBB2 = any of ERBB2:ERBB4cyt1 heterodimers, ERBB2:ERBB4cyt2 heterodimer
  ERBB2:ERBB4cyt1 heterodimers = complex of NRGs/EGF-like ligands:ERBB4cyt1, ERBB2 (Egfr)
  ERBB2:ERBB4cyt2 heterodimer = complex of NRGs/EGF-like ligands:ERBB4jmAcyt2, ERBB2 (Egfr)
  p-6Y-ERBB2 heterodimers = any of EGF:p-6Y-EGFR:p-6Y,Y1112-ERBB2, NRG1/2:p-10Y-ERBB3:p-Y-ERBB2, NRGs/EGFLs:p-ERBB4:p-6Y-ERBB2
  EGF:p-6Y-EGFR:p-6Y,Y1112-ERBB2 = complex of p-6Y,Y1112-ERBB2 (Egfr), EGF:p-6Y-EGFR
  p-6Y,Y1112-ERBB2 (Egfr): with O4'-phospho-L-tyrosine at 1023, O4'-phospho-L-tyrosine at 1112, O4'-phospho-L-tyrosine at 1139, O4'-phospho-L-tyrosine at 1196, O4'-phospho-L-tyrosine at 1221, O4'-phospho-L-tyrosine at 1222, O4'-phospho-L-tyrosine at 1248
  NRG1/2:p-10Y-ERBB3:p-Y-ERBB2 = complex of p-Y-ERBB2 (Egfr), NRG1/2:p-10Y-ERBB3
  p-Y-ERBB2 (Egfr): with O4'-phospho-L-tyrosine
  NRGs/EGFLs:p-ERBB4:p-6Y-ERBB2 = any of NRGs/EGFLs:p-ERBB4cyt2:p-6Y-ERBB2, NRGs/EGFLs:p-ERBB4cyt1:p-6Y-ERBB2
  NRGs/EGFLs:p-ERBB4cyt2:p-6Y-ERBB2 = complex of NRGs/EGF-like ligands:p-ERBB4cyt2, p-6Y-ERBB2 (Egfr)
  p-6Y-ERBB2 (Egfr): with O4'-phospho-L-tyrosine at 1023, O4'-phospho-L-tyrosine at 1139, O4'-phospho-L-tyrosine at 1196, O4'-phospho-L-tyrosine at 1221, O4'-phospho-L-tyrosine at 1222, O4'-phospho-L-tyrosine at 1248
  NRGs/EGFLs:p-ERBB4cyt1:p-6Y-ERBB2 = complex of NRGs/EGF-like ligands:p-ERBB4cyt1, p-6Y-ERBB2 (Egfr)
  ERBB2:TKIs:ERBIN:HSP90:CDC37 = complex of Ghost homologue of ERBIN, HSP90, ERBB2:TKIs, CDC37
  HSP90 = complex of 2 HSP90AA1 (Hsp83)
  ERBB2:TKIs = complex of TKIs (ERBB2), ERBB2 (Egfr)
  TKIs (ERBB2) = any of AEE788, AZ5104, Afatinib, CP-724714, CI-1033, Tykerb, HKI-272, Sapitinib, XL647
  AEE788 = AEE788 [Guide to Pharmacology:7643]
  AZ5104 = AZ5104 [Guide to Pharmacology:11580]
  Afatinib = afatinib [Guide to Pharmacology:5667]
  CP-724714 = CP-724714 [Guide to Pharmacology:7883]
  CI-1033 = canertinib [Guide to Pharmacology:5675]
  Tykerb = lapatinib [Guide to Pharmacology:5692]
  HKI-272 = neratinib [Guide to Pharmacology:5686]
  Sapitinib = sapitinib [Guide to Pharmacology:7717]
  XL647 = tesevatinib [Guide to Pharmacology:7944]
  CDC37 (as a complex) = complex of 2 CDC37
  ERBB2:trastuzumab:ERBIN:HSP90:CDC37 = complex of Ghost homologue of ERBIN, HSP90, ERBB2:trastuzumab, CDC37
  ERBB2:trastuzumab = complex of ERBB2 (Egfr), D5v8 (5082)
References, PMID: 8026468, 16978839, 2543678, 1706616, 2022652, 8617750, 7556068, 7478576, 8665853, 1688559, 12651161, 18721752
Leads on, in another pathway, to: Binding of GRB2:GAB1 to p-ERBB2:p-EGFR; Phosphorylated ERBB2 heterodimers bind MEMO1; MATK (CSK homologous kinase) binds phosphorylated ERBB2; RNF41 binds neuregulin-activated ERBB3; GRB2:SOS1 complex binds phosphorylated ERBB4:ERBB2 heterodimers

(3) ERBB3 binds neuregulins
Reaction: vn(112-404) [extracellular region] + ERBB3-1 (Egfr) [plasma membrane] => NRG1/2:ERBB3 [plasma membrane]
References, PMID: 7929212
Leads on, in another pathway, to: ERBB4 forms heterodimers with ERBB3

Genes (sub-pathways included) (29): 5082, Akt, CG8031, Cdc37, Csk, Cul5, Egfr, Hsp83, Pi3K21B, Pkc53E, Pkc98E, Pkcdelta, Ras85D, Rho1, RpL40, RpS27A, STUB1, Shc, Sos, Ubi-p5E, Ubi-p63E, Usp8, cue, dia, dos, drk, elgi, inaC, vn

Pathway: Signaling by ERBB2
Reactome R-DME-1227986; GO: ERBB2 signaling pathway (GO:0038128)

Part of: Signaling by Receptor Tyrosine Kinases
Child pathways:
- Drug-mediated inhibition of ERBB2 signaling
- ERBB2 Regulates Cell Motility
- PI3K events in ERBB2 signaling
- GRB2 events in ERBB2 signaling
- Downregulation of ERBB2 signaling
- SHC1 events in ERBB2 signaling